One subsystem of EMBL GEMs Flavobacterium fluvii DSM 19978, a genome-scale metabolic model of Flavobacterium fluvii DSM 19978: 11 reactions and 14 genes.
The model file names no subsystems; reactions are grouped by the subsystem or pathway that their identifiers have in BiGG, VMH, KEGG or MetaCyc, so a group may be only a fragment of its pathway.

- CoA + S Succinyldihydrolipoamide => Succinyl-CoA + Dihydrolipoamide in the cytosol. Oxoglutarate dehydrogenase (dihydrolipoamide S-succinyltransferase) (EC 2.3.1.61), encoded by WP_073368064.1 or WP_073370295.1.
- ATP + CoA + Succinate <=> ADP + Phosphate + Succinyl-CoA in the cytosol. Succinyl-CoA synthetase (ADP-forming) (EC 6.2.1.5), encoded by WP_073371385.1 and WP_073371639.1.
- Fumarate + H2O <=> L-Malate in the cytosol. Fumarase (EC 4.2.1.2), encoded by WP_073367629.1 or WP_073371623.1.
- L-Malate + NAD+ <=> H+ + NADH + Oxaloacetate in the cytosol. Malate dehydrogenase (EC 1.1.1.37), encoded by WP_073370145.1.
- Acetyl-CoA + H2O + Oxaloacetate => Citrate + CoA + H+ in the cytosol. Citrate synthase (EC 2.3.3.3), encoded by WP_073369740.1.
- Citrate <=> Isocitrate in the cytosol. Aconitase (EC 4.2.1.3), encoded by WP_073370532.1 or WP_073370534.1.
- Cis-Aconitate + H2O <=> Isocitrate in the cytosol. Aconitase (half-reaction B, Isocitrate hydro-lyase) (EC 4.2.1.3), encoded by WP_073370534.1.
- Isocitrate + NADP+ <=> 2-Oxoglutarate + CO2 + NADPH in the cytosol. Isocitrate dehydrogenase (NADP) (EC 1.1.1.42), encoded by WP_073371663.1.
- 2-Oxoglutarate + CoA + NAD+ => CO2 + NADH + Succinyl-CoA in the cytosol. 2-Oxogluterate dehydrogenase (EC 2.3.1.61), encoded by WP_073368062.1 and WP_073368064.1 and WP_073371220.1.
- 2-Oxoglutarate + H+ => CO2 + Succinic semialdehyde in the cytosol. 2 oxoglutarate decarboxylase (EC 4.1.1.71), encoded by WP_073371581.1.
- Citrate <=> Cis-Aconitate + H2O in the cytosol. Aconitase (half-reaction A, Citrate hydro-lyase) (EC 4.2.1.3), encoded by WP_073370534.1.

Subsystem: Citric Acid Cycle